Trehalose biosynthesis in Halorhodospira halophila SL1

Class: Glycan biosynthesis. Proteins placed by automatic annotation (unreviewed entries).

Member: trehalose-phosphatase (EC 3.1.3.12). Genes: Hhal_0345 (A1WTX7)
  alpha,alpha-trehalose 6-phosphate + H2O = alpha,alpha-trehalose + phosphate [RHEA:23420]
